MapMan bin: Solute transport > carrier-mediated transport > MFS superfamily > SP family > polyol/monosaccharide transporter (PLT)
Species: Hordeum vulgare
Database: MapMan bin assignment (PLAZA 5.0)
Identifier: 24.2.2.1.7
Parent bin: Solute transport > carrier-mediated transport > MFS superfamily > SP family

Genes assigned to this bin (14):
Horvu_MOREX_7H01G174700, Horvu_MOREX_7H01G593600, Horvu_MOREX_2H01G739200, Horvu_MOREX_4H01G406400, Horvu_MOREX_2H01G740600, Horvu_MOREX_5H01G172600, Horvu_MOREX_4H01G406600, Horvu_MOREX_5H01G172500, Horvu_MOREX_2H01G555000, Horvu_MOREX_2H01G246700, Horvu_MOREX_2H01G247100, Horvu_MOREX_5H01G625200, Horvu_MOREX_2H01G246900, Horvu_MOREX_4H01G065400
